A KEGG organism pathway
Organism: Streptococcus nidrosiense (Prokaryotes > Bacteria > Bacilli > Streptococcus)
Genes are placed on KEGG's reference pathway by orthology. The organism may not use every step.
Only part of this genome's gene assignments is listed here.

Genes
- ffs (AAFQ93_01790): signal recognition particle 4.5S RNA [K01983]
- secA2 (AAFQ93_03000): preprotein translocase subunit SecA [K03070; EC 7.4.2.8]
- secA (AAFQ93_03470): preprotein translocase subunit SecA [K03070; EC 7.4.2.8]
- secE (AAFQ93_00080): preprotein translocase subunit SecE [K03073]
- secG (AAFQ93_05900): preprotein translocase subunit SecG [K03075]
- secY (AAFQ93_02440): preprotein translocase subunit SecY [K03076]
- secY2 (AAFQ93_02980): preprotein translocase subunit SecY [K03076]
- lepB (AAFQ93_04370): signal peptidase I [K03100; EC 3.4.21.89]
- lspA (AAFQ93_05675): signal peptidase II [K03101; EC 3.4.23.36]
- ffh (AAFQ93_05685): signal recognition particle subunit SRP54 [K03106; EC 3.6.5.4]
- ftsY (AAFQ93_05735): fused signal recognition particle receptor [K03110]
- yajC (AAFQ93_02555): preprotein translocase subunit YajC [K03210]

The pathway described above: Protein export - Streptococcus nidrosiense
KEGG pathway snid03060
Class: Genetic Information Processing > Folding, sorting and degradation

The protein export is the active transport of proteins from the cytoplasm to the exterior of the cell, or to the periplasmic compartment in Gram-negative bacteria. The sec dependent pathway is the general protein export system that transports newly synthesized proteins into or across the cell membrane. The translocation channel is formed from a conserved trimeric membrane protein complex, called the Sec61/SecY complex. The twin-arginine translocation (Tat) pathway is another protein transport system that transports folded proteins in bacteria, archaea, and chloroplasts. Many Tat systems comprise three functionally different membrane proteins, TatA, TatB, and TatC, but TatA and TatE seem to have overlapping functions, with TatA having by far the more important role.
